A KEGG organism pathway
Organism: Oryza glaberrima (African rice) (Eukaryotes > Plants > Monocots > Grass family)
Derived from the reference map by orthology, which does not show that the pathway is active here.

Genes:
* 127754557: aladin-like [K14320]
* 127756814: aladin-like [K14320]
* 127777486: zinc finger CCCH domain-containing protein 46 [K14321]
* 127764069: mRNA export factor GLE1 [K18723]
* 127766829: DEAD-box ATP-dependent RNA helicase 38 [K18655; EC 5.6.2.7]
* 127782871: protein RAE1-like [K14298]
* 127783963: protein RAE1-like [K14298]
* 127756714: nuclear pore complex protein NUP98A-like [K14297]
* 127756715: nuclear pore complex protein NUP98A [K14297]
* 127766850: nuclear pore complex protein NUP96 [K14297]
* 127778311: nuclear pore complex protein NUP214 [K14317]
* 127772199: nuclear pore complex protein NUP88 [K14318]
* 127774030: RAN GTPase-activating protein 1-like [K14319]
* 127753411: SUMO-conjugating enzyme SCE1-like [K10577]
* 127768189: SUMO-conjugating enzyme SCE1 [K10577]
* 127769839: SUMO-conjugating enzyme SCE1-like [K10577]
* 127762056: nuclear pore complex protein NUP160-like [K14303]
* 127762057: LOW QUALITY PROTEIN: nuclear pore complex protein NUP160-like [K14303]
* 127783419: nuclear pore complex protein NUP85 [K14304]
* 127764615: protein transport protein SEC13 homolog B-like [K14004]
* 127767514: protein transport protein SEC13 homolog B-like [K14004]
* 127779040: protein transport protein SEC13 homolog B-like [K14004]
* 127754416: nuclear pore complex protein NUP107 [K14301]
* 127766764: nuclear pore complex protein NUP133 [K14300]
* 127774026: protein SEH1 [K14299]
* 127760073: nuclear pore complex protein NUP62 [K14306]
* 127767881: nuclear pore complex protein NUP58-like isoform X1 [K14307]
* 127784319: nuclear pore complex protein NUP58-like [K14307]
* 127780809: nuclear pore complex protein NUP54 [K14308]
* 127764401: nuclear pore complex protein NUP205 [K14310]
* 127753077: uncharacterized protein LOC127753077 isoform X1 [K14311]
* 127776192: nuclear pore complex protein NUP155 [K14312]
* 127767372: nuclear pore complex protein NUP93A-like [K14309]
* 127761840: nuclear pore complex protein NUP35-like [K14313]
* 127775032: nuclear pore complex protein NUP35-like [K14313]
* 127763269: uncharacterized protein LOC127763269 [K14315]
* 127783575: nuclear pore complex protein GP210 isoform X1 [K14314]
* 127760247: uncharacterized protein LOC127760247 [K20724]
* 127760669: uncharacterized protein LOC127760669 isoform X1 [K20724]
* 127773048: uncharacterized protein LOC127773048 [K20724]
* 127762823: nuclear-pore anchor isoform X1 [K09291]
* 127757914: importin subunit alpha-2 [K15042]
* 127773442: importin subunit alpha-1b [K15042]
* 127778582: importin subunit alpha-1a [K15042]
* 127779658: importin subunit alpha-1a-like isoform X1 [K15042]
* 127781727: importin subunit alpha-1b-like isoform X1 [K15042]
* 127757049: importin subunit beta-1 [K14293]
* 127768496: importin subunit beta-1-like [K14293]
* 127773140: importin subunit beta-1 [K14293]
* 127769663: transportin-1 [K18752]
* 127754449: transportin MOS14 [K15436]
* 127786350: transportin MOS14 [K15436]
* 127766947: uncharacterized protein LOC127766947 isoform X1 [K20221]
* 127766846: uncharacterized protein LOC127766846 [K20222]
* 127778546: uncharacterized protein LOC127778546 [K20222]
* 127762105: importin beta-like SAD2 [K20223]
* 127770118: importin beta-like SAD2 isoform X1 [K20223]
* 127775772: uncharacterized protein LOC127775772 [K20224]
* 127779781: uncharacterized protein LOC127779781 isoform X1 [K25201]
* 127785672: uncharacterized protein LOC127785672 [K13151]
* 127766684: protein EXPORTIN 1A-like [K14290]
* 127780808: exportin-2 [K18423]
* 127778360: exportin-T [K14288]
* 127786329: uncharacterized protein LOC127786329 isoform X1 [K25203]
* 127760290: protein HASTY 1 [K14289]
* 127768966: uncharacterized protein LOC127768966 isoform X1 [K18460]
* 127771921: uncharacterized protein LOC127771921 isoform X1 [K18460]
* 127771268: GTP-binding nuclear protein Ran-1 [K07936]
* 127775023: GTP-binding nuclear protein Ran-2 [K07936]
* 127777345: GTP-binding nuclear protein Ran-3 [K07936]
* 127768899: eukaryotic peptide chain release factor GTP-binding subunit-like [K03231]
* 127768914: eukaryotic peptide chain release factor GTP-binding subunit-like [K03231]
* 127760375: uncharacterized protein LOC127760375 [K14291]
* 127767141: LOW QUALITY PROTEIN: nuclear cap-binding protein subunit 1 [K12882]
* 127764549: nuclear cap-binding protein subunit 2 [K12883]
* 127786294: uncharacterized protein LOC127786294 [K07562]
* 127765932: RNA-binding protein Y14B [K12876]
* 127773851: RNA-binding protein Y14A [K12876]
* 127756540: protein mago nashi homolog 2 [K12877]
* 127781113: protein mago nashi homolog 1 [K12877]
* 127768710: eukaryotic initiation factor 4A-III homolog
* 127777680: eukaryotic initiation factor 4A-III homolog [K13025; EC 5.6.2.7]
* 127766971: uncharacterized protein LOC127766971 [K12875]
* 127779655: uncharacterized protein LOC127779655 [K12875]
* 127762791: histone deacetylase complex subunit SAP18 [K14324]
* 127775153: serine/arginine-rich splicing factor SR45-like isoform X1 [K14325]
* 127784292: serine/arginine-rich splicing factor SR45-like isoform X1 [K14325]
* 127765196: uncharacterized protein LOC127765196 [K13114]
* 127754739: THO complex subunit 4A-like [K12881]
* 127757260: THO complex subunit 4A-like isoform X1 [K12881]
* 127769019: THO complex subunit 4A-like [K12881]
* 127776512: THO complex subunit 4D [K12881]
* 127778935: THO complex subunit 4A-like [K12881]
* 127782273: THO complex subunit 4D-like isoform X1 [K12881]
* 127779086: regulator of nonsense transcripts 1 homolog isoform X1 [K14326; EC 5.6.2.5, 5.6.2.3]
* 127762455: regulator of nonsense transcripts UPF2 [K14327]
* 127771208: regulator of nonsense transcripts UPF3 isoform X1 [K14328]
* 127766916: DEAD-box ATP-dependent RNA helicase 15 [K12812; EC 5.6.2.7]
* 127767006: DEAD-box ATP-dependent RNA helicase 56 [K12812; EC 5.6.2.7]
* 127766898: uncharacterized protein LOC127766898 isoform X1 [K13171]
* 127765083: partner of Y14 and mago isoform X1 [K14294]
* 127768284: THO complex subunit 1 [K12878]
* 127763995: THO complex subunit 2 isoform X1 [K12879]
* 127764711: THO complex subunit 5A-like [K13174]
* 127784419: THO complex subunit 6 [K13175]
* 127783376: THO complex subunit 7B-like isoform X1 [K13176]
* 127785223: THO complex subunit 3 [K12880]

The pathway described above: Nucleocytoplasmic transport - Oryza glaberrima (African rice)
KEGG pathway ogl03013
Class: Genetic Information Processing > Translation
